miR-224 (seed AAGUCAC)
Canis lupus familiaris, TargetScanHuman 8.0

Members: cfa-miR-224 CAAGUCACUAGUGGUUCCGUUU

Method: default predictions from seed matches in 3' UTRs; a lower score predicts stronger repression; sites lie in this species' sequence aligned to the human 3' UTR, and genes are matched by the human symbol

Cumulative weighted context++ score -0.4 or lower (17):
AC011897.1, AP005482.1, CPNE8, CRKL, CSRNP3, EMC2, HOXD10, INIP, ITM2B, IYD, PRDX3, PRKCQ, RAB10, SNTN, TMEM106A, ZDHHC20, ZNF174

Score from -0.4 to -0.2 (87):
NUAK1, HMBOX1, EGR2, RPL7, ADAM10, NR4A1, NAP1L1, H3-3B, HOXA5, FUT9, PRRT3, CORO1C, KDM7A, ZWILCH, HNRNPU, DYNLL2, POGZ, RP11-366L20.2, NOTUM, PPP2R1B, PAK4, MAFG, U2SURP, HNRNPC, ATP1B3,
APBA2, C18orf25, TIGD2, CCDC28B, ST8SIA1, PSPC1, NPAS4, GPC4, PDE1C, EBI3, C16orf87, ZNF207, TRA2B, SERBP1, TMEM170A, UBE2G1, GTSF1, KIF23, POT1, TRPC7, AFF3, ASS1, DDX52, KDM3A, WNT9A,
PTX3, TRIM9, TMC7, SPPL3, RNF38, GGNBP2, ISM1, LYPLA1, MBD2, GDF11, ENAH, ZNF225, AKIRIN1, CSTF2, GPR180, RSPO1, CYRIB, TMX1, CCDC117, ARMCX2, SDC4, FANK1, CTNNBL1, SYT2, SERPINB10,
GABRP, PJA2, BTLA, UNC119B, FGB, DENND5B, CCDC178, PEBP1, PDCL, PTEN, ID3, CREBZF

Score weaker than -0.2, or not scored (302):
ABCC1, ABHD10, ABHD2, ACER3, ACIN1, ACVR1C, ADAMTS5, ADCY6, AGPAT6, AGRN, AKT3, ALDH1L2, AMMECR1, ANGPT2, ANKRD12, ANKRD40, ANKRD52, AP2M1, AP3M1, APOOL, ARFGEF3, ARHGAP21, ARHGEF12, ATG13, ATL3,
ATP11A, AZIN1, B4GALT1, BAZ2A, BCL2L2, BRPF3, C12orf49, C15orf61, C17orf82, C17orf85, C19orf47, C1GALT1, C2orf49, CADM1, CASC3, CAST, CBL, CBX6, CBX7, CCDC120, CCN4, CDK9, CEP63, CEP85L, CHEK1,
CHST3, COBLL1, COLEC10, COPZ1, CREBRF, CXCL5, CXCR5, CYFIP2, DCP2, DDX3X, DDX42, DESI2, DIO1, DLEU1, DNAJB1, DNAJC8, DNM1, DOT1L, DPYSL2, DPYSL5, DR1, DUSP11, EFNA3, EHF, EIF4E3,
EIF5, EMC7, EMX1, EPC2, EPHA2, EXOC5, EYA4, FAM216B, FAM217B, FBXL5, FNDC5, FOSB, FZD5, G6PC3, GABRQ, GDF5OS, GID4, GK5, GLRA3, GNAI3, GPM6A, GPR173, GRIN2B, GRWD1, GTPBP2,
GXYLT2, HCN1, HECW2, HES5, HIPK3, HMGCR, HNRNPF, HOXA11, IER3IP1, IGF2R, ING2, INO80D, INTS8, IPO7, IRF2BP2, ITGB6, KAT6A, KCNH1, KCTD12, KCTD21, KDELR1, KDM2A, KIAA0087, KIAA1239, KLHL36,
KPNA4, KPNA6, KRR1, L1CAM, LCOR, LDB3, LGALSL, LHX4, LIMD1, LMBR1, LOC475707, LOC608110, LPAR5, LPP, MAF1, MAFF, MAP1B, MAPK8, MARCHF5, MARCHF9, MARCKS, MBNL2, MGAT4B, MMS22L, MREG,
MRPS23, MTHFD1, MXRA8, NEDD4L, NFE2L3, NFIA, NHEJ1, NME1-NME2, NME2, NOVA2, NR4A3, NRP2, NUFIP2, NUP153, OARD1, OCLN, ONECUT3, OPCML, OPHN1, ORC4, OTUB2, P2RY2, PBX3, PCGF5, PDCD7,
PDE3B, PDE8A, PGM3, PHF12, PHLPP1, PHLPP2, PIK3C2A, PIP4K2B, PLAG1, PLLP, POU2F1, PPAP2B, PPIL4, PPIP5K2, PRDM5, PRPS2, PRR3, PSMC6, PTPRJ, PXMP4, PYGO1, QKI, QTRTD1, RAB3C, RAD54L2,
RALBP1, RALGPS1, RASA2, RASGRF2, RBFOX1, RBM10, RBM18, RBM27, RBM33, RELN, RER1, RERE, RFLNB, RIOK3, RNF11, RP11-10A14.4, RPS6KA3, RRAGC, RSU1, SEC14L5, SEMA4F, SENP2, SEPTIN3, SERPINE1, SESN3,
SESTD1, SETD7, SF1, SFPQ, SH3KBP1, SIK3, SKOR1, SLC12A5, SLC35H1, SLC4A4, SLCO2B1, SMAD5, SMARCD1, SMCHD1, SOCS5, SPATS2, SPEN, SPRY3, SPTLC2, STAT5B, STAU2, SUFU, SUPT16H, SYNGR1, TBC1D30,
TBCK, TBL1XR1, TCERG1, THRA, TIAL1, TIFAB, TMEM106B, TMEM108, TMEM151A, TMEM167A, TMEM168, TMEM201, TOGARAM2, TOR1AIP1, TPD52, TPRG1, TRABD2B, TRIM44, TSN, TTC3, TUB, UBE2N, UBN2, UBQLN2, UBXN7,
UCHL3, ULK2, UNC13A, USP37, USP6NL, WASF2, WDR26, WDR37, WNT2B, WRAP73, WTIP, WWC3, XPO5, XYLT1, YOD1, ZBTB20, ZBTB34, ZFHX4, ZKSCAN8, ZNF423, ZNF436, ZNF507, ZNF618, ZNF638, ZNF639,
ZZEF1, ZZZ3
